glycine betaine degradation I in Scytosiphon promiscuus
Subsystem of fwgem Scytosiphon promiscuus MALE, a genome-scale metabolic model of Scytosiphon promiscuus. It holds 4 reactions and 5 genes.

1. Trimethylaminoacetate:L-homosysteine S-methyltransferase
   L-homocysteine + glycine betaine => L-methionine + N,N-dimethylglycine  (cytosol)
   Genes: S_promiscuus_M_contig10_1082_1

2. 5,10-Methylenetetrahydrofolate:glycine hydroxymethyltransferase
   L-serine + a tetrahydrofolate <=> glycine + a 5,10-methylenetetrahydrofolate + H2O  (cytosol)
   Genes: (S_promiscuus_M_contig4_12248_1) or (S_promiscuus_M_contig56_15695_1) or (S_promiscuus_M_contig26_7518_1) or (S_promiscuus_M_contig26_7518_1 and S_promiscuus_M_contig56_15695_1)

3. RXN-15124
   2-aminoprop-2-enoate => 2-iminopropanoate  (cytosol)

4. RXN-15127
   2-iminopropanoate + H2O => pyruvate + ammonium  (cytosol)
   Genes: S_promiscuus_M_contig41_12975_1

Genes: S_promiscuus_M_contig10_1082_1, S_promiscuus_M_contig4_12248_1, S_promiscuus_M_contig56_15695_1, S_promiscuus_M_contig26_7518_1, S_promiscuus_M_contig41_12975_1